Citric Acid Cycle in Jonesia denitrificans DSM 20603
Subsystem of EMBL GEMs Jonesia denitrificans DSM 20603, a genome-scale metabolic model of Jonesia denitrificans DSM 20603. It holds 14 reactions and 15 genes.
The model file names no subsystems; reactions are grouped by the subsystem or pathway that their identifiers have in BiGG, VMH, KEGG or MetaCyc, so a group may be only a fragment of its pathway.

1. Oxoglutarate dehydrogenase (dihydrolipoamide S-succinyltransferase) (AKGDb), EC 2.3.1.61
   Coenzyme A + S Succinyldihydrolipoamide -> Succinyl-CoA + Dihydrolipoamide  (cytosol)
   Genes: WP_015771753.1

2. Succinyl-CoA synthetase (ADP-forming) (SUCOAS), EC 6.2.1.5
   ATP + Coenzyme A + Succinate <-> ADP + Phosphate + Succinyl-CoA  (cytosol)
   Genes: WP_015770963.1 and WP_015770964.1

3. Fumarate reductase (FRD3), EC 1.3.99.1
   2-Demethylmenaquinol 8 + Fumarate -> 2-Demethylmenaquinone 8 + Succinate  (cytosol)
   Genes: WP_015771108.1 and WP_015771109.1 and WP_015771110.1 and WP_015771111.1

4. Fumarase (FUM), EC 4.2.1.2
   Fumarate + H2O <-> L-Malate  (cytosol)
   Genes: WP_015771033.1

5. Malate dehydrogenase (MDH), EC 1.1.1.37
   L-Malate + Nicotinamide adenine dinucleotide <-> H+ + Nicotinamide adenine dinucleotide - reduced + Oxaloacetate  (cytosol)
   Genes: WP_015770980.1 or WP_015771337.1

6. Citrate synthase (CS), EC 2.3.3.3
   Acetyl-CoA + H2O + Oxaloacetate -> Citrate + Coenzyme A + H+  (cytosol)
   Genes: WP_015771093.1

7. Aconitase (ACONT), EC 4.2.1.3
   Citrate <-> Isocitrate  (cytosol)
   Genes: WP_015771683.1

8. Isocitrate dehydrogenase (NADP) (ICDHyr), EC 1.1.1.42
   Isocitrate + Nicotinamide adenine dinucleotide phosphate <-> 2-Oxoglutarate + CO2 + Nicotinamide adenine dinucleotide phosphate - reduced  (cytosol)
   Genes: WP_015770977.1

9. 2 oxoglutarate decarboxylase (OXGDC), EC 4.1.1.71
   2-Oxoglutarate + H+ -> CO2 + Succinic semialdehyde  (cytosol)
   Genes: WP_015772077.1

10. Citrate lyase (CITL), EC 4.1.3.6
   Citrate -> Acetate + Oxaloacetate  (cytosol)

11. Malate dehydrogenase (ubiquinone 8 as acceptor) (MDH2)
   L-Malate + Ubiquinone-8 -> Oxaloacetate + Ubiquinol-8  (cytosol)
   Genes: WP_015771848.1

12. Malate dehydrogenase (menaquinone 8 as acceptor) (MDH3)
   L-Malate + Menaquinone 8 -> Menaquinol 8 + Oxaloacetate  (cytosol)
   Genes: WP_015771848.1

13. Fumarate reductase (FRD2)
   Fumarate + Menaquinol 8 -> Menaquinone 8 + Succinate  (cytosol)
   Genes: WP_015771108.1 and WP_015771109.1 and WP_015771110.1 and WP_015771111.1

14. Succinate dehydrogenase (SUCD1), EC 1.3.5.1
   Flavin adenine dinucleotide reduced + Fumarate -> Flavin adenine dinucleotide oxidized + Succinate  (cytosol)
   Genes: WP_015771108.1 and WP_015771109.1 and WP_015771110.1 and WP_015771111.1